One subsystem of 16bestgem Fucus serratus MALE, a genome-scale metabolic model of Fucus serratus: 3 reactions and 16 genes.

1. Chorismate pyruvatemutase
   chorismate ⇌ prephenate  (cytosol)
   Genes: F_serratus_M_contig3388_10854_1 and F_serratus_M_contig2888_9251_1

2. prephenate dehydrogenase (NAD+)
   prephenate + NAD+ → 3-(4-hydroxyphenyl)pyruvate + CO2 + NADH  (cytosol)
   Genes: F_serratus_M_contig4415_13463_1 and F_serratus_M_contig1051_544_1 and F_serratus_M_contig4415_13462_1 and F_serratus_M_contig4415_13464_1

3. L-Tyrosine:2-oxoglutarate aminotransferase
   L-tyrosine + 2-oxoglutarate ⇌ 3-(4-hydroxyphenyl)pyruvate + L-glutamate  (cytosol)
   Genes: (F_serratus_M_contig1123_1133_1) or (F_serratus_M_contig213_6590_1) or (F_serratus_M_contig198_5806_1) or (F_serratus_M_contig1063_632_1) or (F_serratus_M_contig1286_2109_1) or (F_serratus_M_contig30_9735_1 and F_serratus_M_contig1063_632_1) or (F_serratus_M_contig30_9736_1 and F_serratus_M_contig30_9737_1 and F_serratus_M_contig30_9733_1 and F_serratus_M_contig30_9734_1) or (F_serratus_M_contig4415_13463_1 and F_serratus_M_contig1051_544_1 and F_serratus_M_contig4415_13462_1 and F_serratus_M_contig4415_13464_1)

Subsystem: L-tyrosine biosynthesis I